One subsystem of EMBL GEMs Mycobacterium vaccae 95051, a genome-scale metabolic model of Mycobacterium vaccae 95051: 4 reactions and 2 genes.
The model file names no subsystems; reactions are grouped by the subsystem or pathway that their identifiers have in BiGG, VMH, KEGG or MetaCyc, so a group may be only a fragment of its pathway.

- Cyanate [extracellular space] + H+ [extracellular space] -> Cyanate [cytosol] + H+ [cytosol]. Cyanate transport via proton symport, encoded by WP_003932672.1.
- D-Galactarate [extracellular space] + H+ [extracellular space] <-> D-Galactarate [cytosol] + H+ [cytosol]. D-galactarte transport via proton symport, reversible, no gene assigned.
- 3-hydroxycinnamic acid [extracellular space] + H+ [extracellular space] <-> 3-hydroxycinnamic acid [cytosol] + H+ [cytosol]. 3-hydroxycinnamic acid transport via proton symport, reversible, encoded by WP_003929580.1.
- 3-(3-hydroxy-phenyl)propionate [extracellular space] + H+ [extracellular space] <-> 3-(3-hydroxy-phenyl)propionate [cytosol] + H+ [cytosol]. 3-(3-hydroxyphenyl)propionate transport via proton symport, reversible, encoded by WP_003929580.1.

Genes: WP_003932672.1, WP_003929580.1

Subsystem: Putative Transporters